Organism: Dichanthelium oligosanthes. Proteins placed by automatic annotation (unreviewed entries).

Sub-pathway: (S)-malate from isocitrate
Step 1 of 2: isocitrate lyase (EC 4.1.3.1). Genes: BAE44_0010188 (A0A1E5VUI6)
  D-threo-isocitrate = glyoxylate + succinate [RHEA:13245]
Step 2 of 2: malate synthase (EC 2.3.3.9). Genes: BAE44_0023767 (A0A1E5UQT6)
  glyoxylate + acetyl-CoA + H2O = (S)-malate + CoA + H(+) [RHEA:18181]

Pathway: glyoxylate cycle (carbohydrate metabolism) in Dichanthelium oligosanthes.
